UMP biosynthesis via de novo pathway in Streptococcus halitosis

Class: Pyrimidine metabolism. Proteins placed by automatic annotation (unreviewed entries).

Sub-pathway: (S)-dihydroorotate from bicarbonate
Step 1 of 3: carbamoyl-phosphate synthase (glutamine-hydrolyzing) (EC 6.3.5.5); glutaminase (EC 3.5.1.2). Genes: carA (DB729_000205, A0A3R8LU76)
  hydrogencarbonate + L-glutamine + 2 ATP + H2O = carbamoyl phosphate + L-glutamate + 2 ADP + phosphate + 2 H(+) [RHEA:18633]
  L-glutamine + H2O = L-glutamate + NH4(+) [RHEA:15889]
Step 1 of 3: carbamoyl-phosphate synthase (glutamine-hydrolyzing) (EC 6.3.5.5); carbamoyl-phosphate synthase (ammonia) (EC 6.3.4.16). Genes: carB (DB729_000200, A0A3R8T5K8)
  hydrogencarbonate + L-glutamine + 2 ATP + H2O = carbamoyl phosphate + L-glutamate + 2 ADP + phosphate + 2 H(+) [RHEA:18633]
  hydrogencarbonate + NH4(+) + 2 ATP = carbamoyl phosphate + 2 ADP + phosphate + 2 H(+) [RHEA:18029]
Step 2 of 3: aspartate carbamoyltransferase (EC 2.1.3.2). Genes: pyrB (DB729_000210, A0A426FVI7)
  carbamoyl phosphate + L-aspartate = N-carbamoyl-L-aspartate + phosphate + H(+) [RHEA:20013]
Step 3 of 3: dihydroorotase (EC 3.5.2.3). Genes: pyrC (DB729_005610, A0A3R8MY78)
  (S)-dihydroorotate + H2O = N-carbamoyl-L-aspartate + H(+) [RHEA:24296]

Sub-pathway: orotate from (S)-dihydroorotate (NAD(+) route)
Step 1 of 1: dihydroorotate dehydrogenase (NAD(+)) (EC 1.3.1.14). Genes: pyrD (DB729_009225, A0A3R8NDM1)
  (S)-dihydroorotate + NAD(+) = orotate + NADH + H(+) [RHEA:13513]
  (S)-dihydroorotate + A = orotate + AH2 [RHEA:18073]

Sub-pathway: UMP from orotate
Step 1 of 2: orotate phosphoribosyltransferase (EC 2.4.2.10). Genes: pyrE (DB729_000805, A0A426FVV1)
  orotidine 5'-phosphate + diphosphate = orotate + 5-phospho-alpha-D-ribose 1-diphosphate [RHEA:10380]
Step 2 of 2: orotidine-5'-phosphate decarboxylase (EC 4.1.1.23). Genes: pyrF (DB729_000810, A0A426FW51)
  orotidine 5'-phosphate + H(+) = UMP + CO2 [RHEA:11596]

Not placed at a step:
Member: dihydroorotate oxidase (fumarate) (EC 1.3.98.1). Genes: pyrD (DB729_007370, A0A426FUS4)
  (S)-dihydroorotate + fumarate = orotate + succinate [RHEA:30059]
  (S)-dihydroorotate + A = orotate + AH2 [RHEA:18073]
Other members. Genes: pyrK (DB729_009220, A0A426FU67)
